Organism: Stenotrophomonas tumulicola. Proteins placed by automatic annotation (unreviewed entries).

Sub-pathway: L-isoleucine from 2-oxobutanoate
Step 1 of 4: acetolactate synthase (EC 2.2.1.6). Genes: H4O11_07635 (A0A7W3FLE3)
  2 pyruvate + H(+) = (2S)-2-acetolactate + CO2 [RHEA:25249]
Step 2 of 4: ketol-acid reductoisomerase (NADP(+)) (EC 1.1.1.86); ketol-acid reductoisomerase [NAD(P)(+)] (EC 1.1.1.383). Genes: ilvC (H4O11_07640, A0A7W3FLA7)
  (2R)-2,3-dihydroxy-3-methylbutanoate + NADP(+) = (2S)-2-acetolactate + NADPH + H(+) [RHEA:22068]
  (2R,3R)-2,3-dihydroxy-3-methylpentanoate + NADP(+) = (S)-2-ethyl-2-hydroxy-3-oxobutanoate + NADPH + H(+) [RHEA:13493]
Step 3 of 4: dihydroxy-acid dehydratase (EC 4.2.1.9). Genes: ilvD (H4O11_10345, A0A7W3IHT1)
  (2R)-2,3-dihydroxy-3-methylbutanoate = 3-methyl-2-oxobutanoate + H2O [RHEA:24809]
  (2R,3R)-2,3-dihydroxy-3-methylpentanoate = (S)-3-methyl-2-oxopentanoate + H2O [RHEA:27694]
Step 4 of 4: branched-chain-amino-acid transaminase (EC 2.6.1.42). Genes: H4O11_14050 (A0A7W3FNS3)
  L-isoleucine + 2-oxoglutarate = (S)-3-methyl-2-oxopentanoate + L-glutamate [RHEA:24801]
  L-valine + 2-oxoglutarate = 3-methyl-2-oxobutanoate + L-glutamate [RHEA:24813]
  L-leucine + 2-oxoglutarate = 4-methyl-2-oxopentanoate + L-glutamate [RHEA:18321]

Pathway: L-isoleucine biosynthesis (amino-acid biosynthesis) in Stenotrophomonas tumulicola.
